Protoporphyrin-IX biosynthesis in Oricola cellulosilytica

Class: Porphyrin-containing compound metabolism. Proteins placed by automatic annotation (unreviewed entries).

Sub-pathway: 5-aminolevulinate from glycine
Step 1 of 1: 5-aminolevulinate synthase (EC 2.3.1.37). Genes: hemA (E0D97_17785, A0A4V2MN15)
  succinyl-CoA + glycine + H(+) = 5-aminolevulinate + CO2 + CoA [RHEA:12921]

Sub-pathway: coproporphyrinogen-III from 5-aminolevulinate
Step 1 of 4: porphobilinogen synthase (EC 4.2.1.24). Genes: hemB (E0D97_09950, A0A4R0PBI1)
  2 5-aminolevulinate = porphobilinogen + 2 H2O + H(+) [RHEA:24064]
Step 2 of 4: hydroxymethylbilane synthase (EC 2.5.1.61). Genes: hemC (E0D97_00130, A0A4R0PDP0)
  4 porphobilinogen + H2O = hydroxymethylbilane + 4 NH4(+) [RHEA:13185]
Step 4 of 4: uroporphyrinogen decarboxylase (EC 4.1.1.37). Genes: hemE (E0D97_00655, A0A4R0PDX3)
  uroporphyrinogen III + 4 H(+) = coproporphyrinogen III + 4 CO2 [RHEA:19865]

Sub-pathway: protoporphyrinogen-IX from coproporphyrinogen-III (AdoMet route)
Step 1 of 1: coproporphyrinogen dehydrogenase (EC 1.3.98.3). Genes: hemN (E0D97_05140, A0A4R0PDW2)
  coproporphyrinogen III + 2 S-adenosyl-L-methionine = protoporphyrinogen IX + 2 5'-deoxyadenosine + 2 L-methionine + 2 CO2 [RHEA:15425]

Sub-pathway: protoporphyrinogen-IX from coproporphyrinogen-III (O2 route)
Step 1 of 1: coproporphyrinogen oxidase (EC 1.3.3.3). Genes: hemF (E0D97_07370, A0A4R0PIL4)
  coproporphyrinogen III + O2 + 2 H(+) = protoporphyrinogen IX + 2 CO2 + 2 H2O [RHEA:18257]

Sub-pathway: protoporphyrin-IX from protoporphyrinogen-IX
Step 1 of 1. Genes: hemJ (E0D97_00650, A0A4R0PDX4)
  protoporphyrinogen IX + 3 A = protoporphyrin IX + 3 AH2 [RHEA:62000]
